Organism: Klebsiella terrigena. Proteins placed by automatic annotation (unreviewed entries).

Sub-pathway: 3,4-dihydroxybenzoate from 3-dehydroquinate
Step 2 of 2: 3-dehydroshikimate dehydratase (EC 4.2.1.118). Genes: hpd (NCTC9997_02638, A0A7Z8ZAK2)
  3-dehydroshikimate = 3,4-dihydroxybenzoate + H2O [RHEA:24848]

Pathway: 3,4-dihydroxybenzoate biosynthesis (aromatic compound metabolism) in Klebsiella terrigena.
